A KEGG organism pathway
Organism: Tahibacter amnicola (Prokaryotes > Bacteria > other Gammaproteobacteria > Tahibacter)
Genes are placed on KEGG's reference pathway by orthology. The organism may not use every step.

[Genes]
- rpoB (N4264_22065): DNA-directed RNA polymerase subunit beta [K03043; EC 2.7.7.6]
- rpoC (N4264_22060): DNA-directed RNA polymerase subunit beta' [K03046; EC 2.7.7.6]
- rpoA (N4264_21910): DNA-directed RNA polymerase subunit alpha [K03040; EC 2.7.7.6]
- rpoZ (N4264_24690): DNA-directed RNA polymerase subunit omega [K03060; EC 2.7.7.6]

This pathway is RNA polymerase - Tahibacter amnicola.
KEGG pathway tamn03020
Class: Genetic Information Processing > Transcription
